A KEGG organism pathway
Organism: Siniperca chuatsi (mandarin fish) (Eukaryotes > Animals > Fishes > other Teleostei) (part 2 of 2)
Projected from a reference pathway through KEGG orthologs, so not all of it need apply to this organism.

[Genes]
  avpr2b.1 (122885622): vasopressin V2 receptor [K04228]
  122866921: vasopressin V2 receptor-like [K04228]
  f2 (122871930): LOW QUALITY PROTEIN: prothrombin [K01313; EC 3.4.21.5]
  122875866: granzyme A-like [K01352; EC 3.4.21.78]
  plg (122862997): plasminogen [K01315; EC 3.4.21.7]
  122868320: anionic trypsin-1-like [K01312; EC 3.4.21.4]
  122868329: trypsin-like [K01312; EC 3.4.21.4]
  122881462: trypsin-3 [K01312; EC 3.4.21.4]
  122876023: trypsin-like isoform X1 [K01312; EC 3.4.21.4]
  122881960: trypsin-2-like [K01312; EC 3.4.21.4]
  122881961: trypsin-1 [K01312; EC 3.4.21.4]
  122881962: trypsin-1-like [K01312; EC 3.4.21.4]
  122883702: trypsin I-P1-like isoform X1 [K01312; EC 3.4.21.4]
  zmp:0000001088 (122883703): trypsin-3 [K01312; EC 3.4.21.4]
  122871479: snake venom serine protease BthaTL-like isoform X1 [K01312; EC 3.4.21.4]
  122871490: kallikrein-8-like isoform X1 [K01312; EC 3.4.21.4]
  122864898: trypsin-3-like isoform X1 [K01312; EC 3.4.21.4]
  f2r (122876871): proteinase-activated receptor 1 [K03914]
  122865403: proteinase-activated receptor 1-like [K03914]
  122865405: proteinase-activated receptor 2-like [K04234]
  f2rl1.2 (122865792): coagulation factor II (thrombin) receptor-like 1, tandem duplicate 2 [K04234]
  f2rl2 (122876872): proteinase-activated receptor 3 [K04235]
  122865406: proteinase-activated receptor 3 [K04235]
  si:ch211-132p1.2 (122880632): proteinase-activated receptor 4 isoform X1 [K04236]
  prlh2 (122866909): prolactin releasing hormone 2 [K05269]
  prlhr2a (122876181): prolactin releasing hormone receptor 2a [K04314]
  prlhr2b (122865253): prolactin releasing hormone receptor 2b [K04314]
  si:dkey-202l22.3 (122878764): 7 transmembrane receptor domain-containing protein [K04314]
  prlh2r (122861515): prolactin releasing hormone 2 receptor isoform X1 [K04314]
  pmchl (122865477): pro-melanin-concentrating hormone, like [K05229]
  mchr1b (122869413): LOW QUALITY PROTEIN: melanin-concentrating hormone receptor 1 [K04320]
  mchr1a (122873299): melanin-concentrating hormone receptor 1 isoform X1 [K04320]
  mchr2b (122880827): melanin-concentrating hormone receptor 2 [K05054]
  cga (122861404): glycoprotein hormones alpha chain isoform X1 [K08522]
  fshr (122867640): follicle-stimulating hormone receptor isoform X1 [K04247]
  lhb (122884334): lutropin subunit beta [K08521]
  lhcgr (122883895): lutropin-choriogonadotropic hormone receptor isoform X1 [K04248]
  122884802: lutropin-choriogonadotropic hormone receptor-like [K04248]
  122882444: follitropin subunit beta-like isoform X1 [K05251]
  tshba (122884719): thyroid stimulating hormone subunit beta a [K05251]
  fshb (122880226): follitropin subunit beta [K05251]
  gpha2 (122869669): glycoprotein hormone alpha-2 isoform X1 [K25483]
  122869671: glycoprotein hormone beta-5-like [K25484]
  gphb5 (122861593): glycoprotein hormone beta-5 [K25484]
  tshr (122862817): thyrotropin receptor [K04249]
  122865907: thyrotropin receptor-like isoform X1 [K04249]
  ptger1c (122868649): prostaglandin E receptor 1c (subtype EP1) [K04258]
  122869465: prostaglandin E2 receptor EP1 subtype-like [K04258]
  ptger1a (122873800): prostaglandin E receptor 1a (subtype EP1) isoform X1 [K04258]
  ptger2a (122872255): prostaglandin E receptor 2a (subtype EP2) [K04259]
  ptger3 (122878382): prostaglandin E2 receptor EP3 subtype [K04260]
  ptger4a (122876909): prostaglandin E receptor 4 (subtype EP4) a [K04261]
  122878154: prostaglandin E2 receptor EP4 subtype-like [K04261]
  ptger4b (122866159): prostaglandin E receptor 4 (subtype EP4) b [K04261]
  ptger4c (122887259): prostaglandin E receptor 4 (subtype EP4) c [K04261]
  ptgfr (122877481): prostaglandin F2-alpha receptor [K04262]
  ptgir (122879635): prostacyclin receptor [K04263]
  tbxa2r (122877969): thromboxane A2 receptor isoform X1 [K04264]
  122882424: adenosine receptor A1-like [K04265]
  adora1b (122883521): adenosine receptor A1b [K04265]
  122884537: adenosine receptor A1 isoform X1 [K04265]
  122884549: adenosine receptor A1-like [K04265]
  122884830: adenosine receptor A1-like [K04265]
  122868149: adenosine receptor A1-like isoform X1 [K04265]
  adora2aa (122877052): adenosine A2a receptor a [K04266]
  adora2ab (122865761): adenosine A2a receptor b isoform X1 [K04266]
  adora2b (122888111): adenosine receptor A2b [K04267]
  122861627: histamine H2 receptor [K04268]
  122879468: P2Y purinoceptor 2-like isoform X1 [K04269]
  122875406: P2Y purinoceptor 3-like [K04270]
  122882536: P2Y purinoceptor 1-like [K04270]
  122882540: P2Y purinoceptor 1-like [K04270]
  122882541: P2Y purinoceptor 1-like [K04270]
  122882545: P2Y purinoceptor 1-like [K04270]
  122883957: P2Y purinoceptor 1-like [K04270]
  p2ry1 (122879293): P2Y purinoceptor 1 [K04270]
  122875052: P2Y purinoceptor 1-like [K04270]
  si:dkey-6n21.13 (122869987): P2Y purinoceptor 4 [K04271]
  p2ry4 (122880415): P2Y purinoceptor 4 [K04271]
  122879464: P2Y purinoceptor 3 isoform X1 [K04272]
  122888824: lysophosphatidic acid receptor 6-like [K04273]
  122888826: lysophosphatidic acid receptor 6-like [K04273]
  lpar6a (122879017): lysophosphatidic acid receptor 6a [K04273]
  p2ry10 (122879952): putative P2Y purinoceptor 10 [K04274]
  122879295: P2Y purinoceptor 14-like isoform X1 [K04299]
  122879297: P2Y purinoceptor 14-like isoform X1 [K04299]
  122879298: P2Y purinoceptor 14-like [K04299]
  122879432: P2Y purinoceptor 14 isoform X1 [K04299]
  p2ry8 (122886031): P2Y purinoceptor 8 [K08386]
  p2ry11 (122868567): P2Y purinoceptor 11 [K08387]
  122878581: P2Y purinoceptor 13-like [K08388]
  122878751: P2Y purinoceptor 13-like [K08388]
  122878753: P2Y purinoceptor 13-like [K08388]
  cnr1 (122863393): cannabinoid receptor 1 [K04277]
  122861537: cannabinoid receptor type 1B [K04277]
  cnr2 (122881801): cannabinoid receptor 2 [K04278]
  ptafr (122861987): platelet-activating factor receptor [K04279]
  gnrh2 (122862110): progonadoliberin-2 [K05252]
  gnrh3 (122884688): gonadotropin-releasing hormone 3 [K05252]
  122881654: gonadotropin-releasing hormone II receptor-like isoform X1 [K04280]
  122864755: gonadotropin-releasing hormone II receptor-like [K04280]
  122878209: putative gonadotropin-releasing hormone II receptor [K04280]
  122879384: putative gonadotropin-releasing hormone II receptor isoform X1 [K04280]
  gnrhr4 (122874378): gonadotropin releasing hormone receptor 4 isoform X1 [K04280]
  trh (122883375): pro-thyrotropin-releasing hormone [K05253]
  trhra (122881933): thyrotropin-releasing hormone receptor [K04282]
  122883643: thyrotropin-releasing hormone receptor-like [K04282]
  trhrb (122864778): thyrotropin-releasing hormone receptor b [K04282]
  mtnr1aa (122873750): melatonin receptor type 1A-A [K04285]
  mtnr1al (122880634): melatonin receptor type 1A-like [K04285]
  mtnr1c (122880644): melatonin receptor type 1C isoform X1 [K04285]
  mtnr1bb (122888693): melatonin receptor type 1B-B [K04286]
  lpar1 (122865617): lysophosphatidic acid receptor 1 [K04289]
  lpar2a (122868640): lysophosphatidic acid receptor 2a isoform X1 [K04291]
  122871991: lysophosphatidic acid receptor 2-like isoform X1 [K04291]
  lpar3 (122877878): lysophosphatidic acid receptor 3 [K04294]
  122882890: lysophosphatidic acid receptor 6 [K04275]
  122878468: lysophosphatidic acid receptor 6-like [K04275]
  lpar5b (122878483): lysophosphatidic acid receptor 5b [K04275]
  lpar4 (122879864): lysophosphatidic acid receptor 4 [K04275]
  s1pr1 (122877741): sphingosine 1-phosphate receptor 1 [K04288]
  s1pr2 (122868563): sphingosine 1-phosphate receptor 2 [K04292]
  s1pr3a (122877345): sphingosine 1-phosphate receptor 3a [K04290]
  122865785: sphingosine 1-phosphate receptor 3 [K04290]
  s1pr4 (122877812): sphingosine 1-phosphate receptor 4 isoform X1 [K04293]
  s1pr5a (122869432): sphingosine 1-phosphate receptor 5a [K04295]
  s1pr5b (122873205): sphingosine 1-phosphate receptor 5b [K04295]
  ltb4r (122870591): leukotriene B4 receptor 1 [K04296]
  si:dkey-148a17.6 (122873593): leukotriene B4 receptor 1 [K04296]
  122873600: leukotriene B4 receptor 1-like [K04296]
  ltb4r2b (122887493): leukotriene B4 receptor 2b [K04297]
  rln3a (122868438): relaxin-3a isoform X1 [K22000]
  rln1 (122865337): prorelaxin H1 [K22000]
  rln3b (122873943): relaxin-3b [K22000]
  insl5a (122877651): insulin-like 5a isoform X1 [K22001]
  insl3 (122887246): insulin-like 3 (Leydig cell) [K22001]
  rxfp1 (122880748): LOW QUALITY PROTEIN: relaxin receptor 1 [K04306]
  rxfp2a (122888122): relaxin receptor 2a isoform X1 [K04307]
  rxfp3.3a1 (122881502): relaxin-3 receptor 1 [K08397]
  rxfp3.2b (122878061): relaxin family peptide receptor 3.2b [K08397]
  122864980: relaxin-3 receptor 1-like [K08397]
  rxfp3 (122865956): relaxin-3 receptor 1 [K08397]
  rxfp3.3a2 (122873934): relaxin-3 receptor 1 [K08397]
  122886295: relaxin-3 receptor 1-like [K08397]
  rxfp3.3b (122874566): relaxin-3 receptor 1 [K08397]
  122870203: cysteinyl leukotriene receptor 2-like [K04322]
  cysltr1 (122879865): cysteinyl leukotriene receptor 1 [K04322]
  calca (122873266): calcitonin/calcitonin-related polypeptide, alpha isoform X1 [K12332]
  122874582: calcitonin-1-like isoform X1 [K12332]
  adma (122879342): adrenomedullin a [K12333]
  admb (122874488): uncharacterized protein admb isoform X1 [K12333]
  adm2b (122875505): protein ADM2 [K25343]
  adm2a (122871652): protein ADM2a [K25343]
  122871332: islet amyloid polypeptide [K08039]
  calcr (122864024): uncharacterized protein calcr isoform X1 [K04576]
  calcrl2 (122883768): calcitonin gene-related peptide type 1 receptor isoform X1 [K04577]
  122872328: calcitonin gene-related peptide type 1 receptor-like isoform X1 [K04577]
  122885817: calcitonin gene-related peptide type 1 receptor [K04577]
  crhb (122866251): corticotropin releasing hormone b [K05256]
  ucn1 (122863013): urotensin 1 [K23142]
  122888752: urocortin-3-like [K05257]
  ucn3l (122871131): urocortin 3, like [K05257]
  crhr1 (122869202): corticotropin-releasing factor receptor 1 isoform X1 [K04578]
  122867879: corticotropin-releasing factor receptor 1-like isoform X1 [K04578]
  crhr2 (122887196): corticotropin-releasing factor receptor 2 isoform X1 [K04579]
  gip (122868239): gastric inhibitory polypeptide [K05258]
  gipr (122879498): glucagon receptor [K04580]
  122872295: glucagon-1-like [K05259]
  gcgb (122885631): glucagon b [K05259]
  gcgra (122868676): glucagon receptor [K04583]
  gcgrb (122873734): glucagon receptor isoform X1 [K04583]
  122867314: glucagon receptor-like isoform X1 [K04583]
  122867889: glucagon-like peptide 2 receptor isoform X1 [K04582]
  ghrh (122888061): somatoliberin [K05260]
  ghrhrl (122877374): growth hormone releasing hormone receptor, like [K04584]
  pth2 (122861676): tuberoinfundibular peptide of 39 residues [K23143]
  pth1r (122887205): parathyroid hormone/parathyroid hormone-related peptide receptor isoform X1 [K04585]
  pth3r (122868014): parathyroid hormone 3 receptor isoform X1 [K04585]
  pth2ra (122885262): parathyroid hormone 2 receptor a isoform X1 [K04586]
  adcyap1b (122887647): adenylate cyclase activating polypeptide 1b isoform X1 [K05262]
  adcyap1a (122866984): adenylate cyclase activating polypeptide 1a isoform X1 [K05262]
  adcyap1r1b (122877978): pituitary adenylate cyclase-activating polypeptide type I receptor isoform X1 [K04587]
  adcyap1r1a (122886531): adenylate cyclase activating polypeptide 1a (pituitary) receptor type I isoform X1 [K04587]
  122872361: secretin receptor [K04588]
  122884975: VIP peptides [K05264]
  122877983: pituitary adenylate cyclase-activating polypeptide type I receptor-like [K04589]
  vipr1b (122866307): vasoactive intestinal polypeptide receptor 1b isoform X1 [K04589]
  ghrhra (122886532): growth hormone releasing hormone receptor a [K04589]
  122887068: vasoactive intestinal polypeptide receptor-like isoform X1 [K04589]
  122866966: vasoactive intestinal polypeptide receptor 2-like isoform X1 [K04590]
  vipr2 (122886634): vasoactive intestinal polypeptide receptor 2 isoform X1 [K04590]
  grm1b (122861998): metabotropic glutamate receptor 1b isoform X1 [K04603]
  grm1a (122863172): metabotropic glutamate receptor 1 isoform X1 [K04603]
  grm2a (122886529): glutamate receptor, metabotropic 2a [K04605]
  grm2b (122861650): glutamate receptor, metabotropic 2b [K04605]
  grm3 (122875516): metabotropic glutamate receptor 3 [K04606]
  122882695: metabotropic glutamate receptor 4-like isoform X1 [K04607]
  122866295: metabotropic glutamate receptor 4-like isoform X1 [K04607]
  grm5a (122888176): glutamate receptor, metabotropic 5a isoform X1 [K04604]
  grm5b (122879440): metabotropic glutamate receptor 5b isoform X1 [K04604]
  grm6b (122888072): glutamate receptor, metabotropic 6b [K04608]
  grm6a (122883229): glutamate receptor, metabotropic 6a [K04608]
  122883315: metabotropic glutamate receptor 7-like isoform X1 [K04609]
  grm7 (122886169): metabotropic glutamate receptor 7 isoform X1 [K04609]
  grm8a (122871009): glutamate receptor, metabotropic 8a isoform X1 [K04610]
  122874707: metabotropic glutamate receptor 8-like [K04610]
  gabbr1a (122881723): gamma-aminobutyric acid type B receptor subunit 1 [K04615]
  gabbr1b (122864197): gamma-aminobutyric acid type B receptor subunit 1 isoform X1 [K04615]
  gabbr2 (122864500): gamma-aminobutyric acid type B receptor subunit 2 [K04615]
  122881116: gamma-aminobutyric acid type B receptor subunit 2-like isoform X1 [K04615]
  gpr156 (122885416): probable G-protein coupled receptor 156 [K04617]
  paqr6 (122881516): membrane progestin receptor delta isoform X1 [K26169]
  paqr9 (122870466): membrane progesterone receptor epsilon [K26170]
  grin1b (122876746): glutamate receptor ionotropic, NMDA 1b isoform X1 [K05208]
  grin1a (122865665): glutamate receptor ionotropic, NMDA 1a isoform X1 [K05208]
  122868594: glutamate receptor ionotropic, NMDA 2B-like [K05210]
  grin2bb (122873610): glutamate receptor, ionotropic, N-methyl D-aspartate 2B, genome duplicate b isoform X1 [K05210]
  grin2ca (122869085): glutamate receptor, ionotropic, N-methyl D-aspartate 2Ca isoform X1 [K05211]
  122867243: glutamate receptor ionotropic, NMDA 2C-like [K05211]
  grin2db (122881997): glutamate receptor ionotropic, NMDA 2D isoform X1 [K05212]
  grin2da (122864390): glutamate receptor ionotropic, NMDA 2D isoform X1 [K05212]
  grin3a (122865899): glutamate receptor ionotropic, NMDA 3A [K05213]
  122861919: glutamate receptor ionotropic, NMDA 3B-like isoform X1 [K05214]
  grin3bb (122878298): LOW QUALITY PROTEIN: glutamate receptor ionotropic, NMDA 3B [K05214]
  gabra1 (122888065): gamma-aminobutyric acid receptor subunit alpha-1 isoform X1 [K05175]
  gabra6b (122888068): gamma-aminobutyric acid receptor subunit alpha-6 [K05175]
  gabra3 (122888598): gamma-aminobutyric acid receptor subunit alpha-3 isoform X1 [K05175]
  gabra5 (122877936): gamma-aminobutyric acid receptor subunit alpha-5 [K05175]
  122871850: gamma-aminobutyric acid receptor subunit alpha-5-like [K05175]
  122879840: gamma-aminobutyric acid receptor subunit alpha-2-like [K05175]
  gabra4 (122879841): gamma-aminobutyric acid receptor subunit alpha-4 isoform X1 [K05175]
  gabra6a (122879972): gamma-aminobutyric acid receptor subunit alpha-6a [K05175]
  122888596: gamma-aminobutyric acid receptor subunit beta-2 [K05181]
  gabrb3 (122877935): gamma-aminobutyric acid receptor subunit beta-3 isoform X1 [K05181]
  122871849: gamma-aminobutyric acid receptor subunit beta-3-like isoform X1 [K05181]
  gabrb2a (122879968): gamma-aminobutyric acid receptor subunit beta-2a isoform X1 [K05181]
  gabrb1 (122861645): gamma-aminobutyric acid receptor subunit beta-1 isoform X1 [K05181]
  gabrd (122883262): gamma-aminobutyric acid receptor subunit delta [K05184]
  gabrg2 (122888067): gamma-aminobutyric acid receptor subunit gamma-2 isoform X1 [K05186]
  122878014: gamma-aminobutyric acid receptor subunit gamma-3 isoform X1 [K05186]
  122871851: gamma-aminobutyric acid receptor subunit gamma-3-like isoform X1 [K05186]
  gabrg1 (122861872): gamma-aminobutyric acid receptor subunit gamma-1 isoform X1 [K05186]
  gabrzb (122884726): gamma-aminobutyric acid receptor subunit pi isoform X1 [K05189]
  122880864: gamma-aminobutyric acid receptor subunit pi [K05189]
  gabrr2a (122862116): LOW QUALITY PROTEIN: gamma-aminobutyric acid receptor subunit rho-2a [K05190]
  gabrr3a (122888709): gamma-aminobutyric acid receptor subunit rho-3a [K05190]
  122863332: gamma-aminobutyric acid receptor subunit rho-2-like [K05190]
  122866834: gamma-aminobutyric acid receptor subunit rho-3 isoform X1 [K05190]
  122861868: gamma-aminobutyric acid receptor subunit rho-1 [K05190]
  gabrb4 (122888351): gamma-aminobutyric acid receptor subunit beta-4 isoform X1 [K05192]
  122872447: ly6/PLAUR domain-containing protein 6-like [K25367]
  chrna1 (122884783): acetylcholine receptor subunit alpha [K04803]
  122886011: acetylcholine receptor subunit alpha-like isoform X1 [K04803]
  chrna2b (122863256): neuronal acetylcholine receptor subunit alpha-2 [K04804]
  122872344: neuronal acetylcholine receptor subunit alpha-2-like [K04804]
  chrna3 (122881387): neuronal acetylcholine receptor subunit alpha-3 [K04805]
  122883451: neuronal acetylcholine receptor subunit alpha-2-like isoform X1 [K04806]
  chrna5 (122881431): neuronal acetylcholine receptor subunit alpha-5 isoform X1 [K04807]
  chrna6 (122873735): neuronal acetylcholine receptor subunit alpha-6 isoform X1 [K04808]
  122880289: neuronal acetylcholine receptor subunit alpha-3-like [K04808]
  122882169: neuronal acetylcholine receptor subunit alpha-7-like isoform X1 [K04809]
  chrna11 (122864347): cholinergic receptor, nicotinic, alpha 11 isoform X1 [K04809]
  122873692: neuronal acetylcholine receptor subunit alpha-7-like [K04809]
  chrna7a (122879881): neuronal acetylcholine receptor subunit alpha-7a isoform X1 [K04809]
  122880286: neuronal acetylcholine receptor subunit alpha-7-like [K04809]
  122874846: neuronal acetylcholine receptor subunit alpha-7 isoform X1 [K04809]
  chrna9a (122873853): neuronal acetylcholine receptor subunit alpha-9-I [K04810]
  122880060: neuronal acetylcholine receptor subunit alpha-9-II [K04810]
  122887731: neuronal acetylcholine receptor subunit alpha-9-like isoform X1 [K04811]
  chrna10a (122878664): neuronal acetylcholine receptor subunit alpha-10a [K04811]
  chrnb1 (122870573): acetylcholine receptor subunit beta isoform X1 [K04812]
  chrnb1l (122870606): cholinergic receptor, nicotinic, beta 1 (muscle) like [K04812]
  chrnb2 (122882186): neuronal acetylcholine receptor subunit beta-2 [K04813]
  chrnb5a (122873769): neuronal acetylcholine receptor subunit beta-2 isoform X1 [K04813]
  122880290: neuronal acetylcholine receptor subunit beta-2-like [K04813]
  chrnb3a (122873693): neuronal acetylcholine receptor subunit beta-3a [K04814]
  122880287: neuronal acetylcholine receptor subunit non-alpha-2-like [K04814]
  chrnb4 (122874996): LOW QUALITY PROTEIN: neuronal acetylcholine receptor subunit beta-4 [K04815]
  chrnd (122866399): acetylcholine receptor subunit delta [K04816]
  chrne (122888834): acetylcholine receptor subunit epsilon isoform X1 [K04817]
  chrng (122886512): acetylcholine receptor subunit gamma isoform X1 [K04818]
  p2rx1 (122888733): P2X purinoceptor 1 isoform X1 [K05215]
  p2rx2 (122876474): P2X purinoceptor 2 [K05216]
  p2rx3b (122873808): P2X purinoceptor 3b isoform X1 [K05217]
  p2rx3a (122880301): P2X purinoceptor 3a [K05217]
  p2rx4b (122877054): P2X purinoceptor 4b [K05218]
  p2rx5 (122888104): P2X purinoceptor 5 isoform X1 [K05219]
  122878457: P2X purinoceptor 5-like [K05219]
  p2rx7 (122875735): P2X purinoceptor 7 isoform X1 [K05220]
  gria1b (122888288): glutamate receptor 1b isoform X1 [K05197]
  gria1a (122880872): LOW QUALITY PROTEIN: glutamate receptor 1a [K05197]
  122873249: glutamate receptor 2-like isoform X1 [K05198]
  gria2b (122880484): glutamate receptor 2b isoform X1 [K05198]
  122888807: glutamate receptor 3-like isoform X1 [K05199]
  122880427: glutamate receptor 3 isoform X1 [K05199]
  gria4b (122887820): glutamate receptor 4b isoform X1 [K05200]
  gria4a (122879452): glutamate receptor 4a isoform X1 [K05200]
  grik1a (122888672): glutamate receptor ionotropic, kainate 1 isoform X1 [K05201]
  122879400: glutamate receptor ionotropic, kainate 1 isoform X1 [K05201]
  grik2 (122881547): glutamate receptor ionotropic, kainate 2 isoform X1 [K05202]
  122863420: glutamate receptor ionotropic, kainate 2-like isoform X1 [K05202]
  grik3 (122881830): glutamate receptor ionotropic, kainate 3 [K05203]
  grik4 (122879349): glutamate receptor ionotropic, kainate 4 isoform X1 [K05204]
  grik5 (122881990): glutamate receptor ionotropic, kainate 5 isoform X1 [K05205]
  grid1b (122868134): glutamate receptor ionotropic, delta-1 isoform X1 [K05206]
  grid1a (122884647): glutamate receptor ionotropic, delta-1 isoform X1 [K05206]
  grid2 (122876061): glutamate receptor ionotropic, delta-2 isoform X1 [K05207]
  glra1 (122880769): glycine receptor subunit alphaZ1 isoform X1 [K05193]
  glra2 (122885311): glycine receptor subunit alpha-2 isoform X1 [K05194]
  glra3 (122871078): glycine receptor subunit alpha-3 isoform X1 [K05195]
  122873629: glycine receptor subunit beta-like isoform X1 [K05196]
  glrbb (122880482): glycine receptor, beta b isoform X1 [K05196]
  trpv1 (122888102): transient receptor potential cation channel subfamily V member 1 [K05222]
  tspo (122864947): translocator protein [K05770]
  122888750: glucocorticoid receptor isoform X1 [K05771]
  nr3c1 (122880070): glucocorticoid receptor [K05771]
  gh1 (122869373): somatotropin [K05438]
  smtla (122879413): somatolactin alpha [K05438]
  ghra (122876140): growth hormone receptor a [K05080]
  122871817: prolactin receptor-like isoform X1 [K05080]
  ghrb (122865544): growth hormone receptor b isoform X1 [K05080]
  122868404: thyroid hormone receptor alpha isoform X1 [K05547]
  122867597: thyroid hormone receptor alpha-B isoform X1 [K05547]
  thrb (122864104): thyroid hormone receptor beta isoform X1 [K08362]
  122871119: leptin-B-like [K05424]
  lepr (122877926): leptin receptor isoform X1 [K05062]
  prl (122868407): prolactin [K05439]
  122871334: prolactin-like isoform X1 [K05439]
  prlra (122865330): prolactin receptor a [K05081]
  pgrmc1 (122887942): membrane-associated progesterone receptor component 1 [K17278]
  pgrmc2 (122861374): membrane-associated progesterone receptor component 2 isoform X1 [K17278]
  tmem97 (122878952): sigma intracellular receptor 2 [K26171]

[Compounds on the reference map, across all species]
ATP; ADP; UDP; L-Glutamate; Glycine; L-Aspartate; UTP; beta-Alanine; Adenosine; Taurine; 4-Aminobutanoate; Histamine; Tryptamine; Progesterone; Tyramine; L-Cysteate; L-Noradrenaline; Prostaglandin E2; Prostaglandin F2alpha; 1-Acyl-sn-glycerol 3-phosphate; Prostaglandin D2; Cortisol; Serotonin; L-Adrenaline; Sphinganine 1-phosphate; Prostaglandin I2; Morphine; Melatonin; Thyroxine; Acetylcholine; Leukotriene B4; Leukotriene C4; Thromboxane A2; Triiodothyronine; Dopamine; Octopamine; 2-Acetyl-1-alkyl-sn-glycero-3-phosphocholine; Porphyrin; Leukotriene D4; Leukotriene E4; Sphingosine 1-phosphate; Lipoxin A4; Calcitonin; Anandamide; N-Acetylaspartylglutamate; N-Arachidonyldopamine; N-Oleoyldopamine; 2-Arachidonoylglycerol; Endomorphin-1; Endomorphin-2; Bombesin; L-Homocysteic acid; Palmitoylethanolamide

This pathway is Neuroactive ligand-receptor interaction - Siniperca chuatsi (mandarin fish).
KEGG pathway schu04080
